Pathway: Xylene degradation - Cohnella sp. LGH
KEGG pathway cohl00622
Organism: Cohnella sp. LGH (Prokaryotes > Bacteria > Bacilli > Cohnella)
The steps and any description are KEGG's general ones. This genome's genes are matched to them by orthology.
Only part of this genome's gene assignments is listed here.
Class: Metabolism > Xenobiotics biodegradation and metabolism

## Reactions
* 4-Hydroxy-2-oxopentanoate => Pyruvate + Acetaldehyde. Acetaldehyde + Pyruvate <=> 4-Hydroxy-2-oxopentanoate (R00750, EC 4.1.3.39). Catalysed by 4-hydroxy 2-oxovalerate aldolase: J4772_08270.
